Vesicle trafficking > post-Golgi trafficking > clathrin coated vesicle (CCV) machinery > AP-4 vacuole cargo adaptor complex
Zoysia japonica ssp. nagirizaki, MapMan bin assignment (PLAZA 5.0)

Identifier: 22.3.1.5
Parent bin: Vesicle trafficking > post-Golgi trafficking > clathrin coated vesicle (CCV) machinery
Child terms with annotated genes: Vesicle trafficking > post-Golgi trafficking > clathrin coated vesicle (CCV) machinery > AP-4 vacuole cargo adaptor complex > large subunit epsilon (AP4E) (2); Vesicle trafficking > post-Golgi trafficking > clathrin coated vesicle (CCV) machinery > AP-4 vacuole cargo adaptor complex > medium subunit mu (AP4M) (2); Vesicle trafficking > post-Golgi trafficking > clathrin coated vesicle (CCV) machinery > AP-4 vacuole cargo adaptor complex > small subunit sigma (AP4S) (2)

Vesicle trafficking > post-Golgi trafficking > clathrin coated vesicle (CCV) machinery > AP-4 vacuole cargo adaptor complex > large subunit epsilon (AP4E) (2):
- Zjn_sc00009.1.g02880.1.am.mkhc
- Zjn_sc00034.1.g03370.1.am.mkhc

Vesicle trafficking > post-Golgi trafficking > clathrin coated vesicle (CCV) machinery > AP-4 vacuole cargo adaptor complex > medium subunit mu (AP4M) (2):
Zjn_sc00001.1.g03400.1.am.mkhc, Zjn_sc00044.1.g02010.1.sm.mkhc

Vesicle trafficking > post-Golgi trafficking > clathrin coated vesicle (CCV) machinery > AP-4 vacuole cargo adaptor complex > small subunit sigma (AP4S) (2):
Zjn_sc00015.1.g00100.1.am.mkhc, Zjn_sc00123.1.g00500.1.sm.mkhc
